A KEGG organism pathway
Organism: Rhinichthys klamathensis goyatoka (western speckled dace) (Eukaryotes > Animals > Fishes > Cypriniformes)
Derived from the reference map by orthology, which does not show that the pathway is active here.

Genes:
- pikfyve (130076870): 1-phosphatidylinositol 3-phosphate 5-kinase isoform X1 [K00921; EC 2.7.1.150]
- lipf (130086863): lysosomal acid lipase/cholesteryl ester hydrolase [K01052; EC 3.1.1.13]
- ppt1 (130084256): palmitoyl-protein thioesterase [K01074; EC 3.1.2.22]
- ppt2a.2 (130104344): palmitoyl-protein thioesterase [K01074; EC 3.1.2.22]
- nagpa (130089623): N-acetylglucosamine-1-phosphodiester alpha-N-acetylglucosaminidase [K01125; EC 3.1.4.45]
- galns (130070420): N-acetylgalactosamine-6-sulfatase [K01132; EC 3.1.6.4]
- arsa (130085429): arylsulfatase A [K01134; EC 3.1.6.8]
- arsb (130088053): arylsulfatase B [K01135; EC 3.1.6.12]
- gnsa (130079953): N-acetylglucosamine-6-sulfatase [K01137; EC 3.1.6.14]
- gnsb (130094928): N-acetylglucosamine-6-sulfatase [K01137; EC 3.1.6.14]
- dnase2b (130078099): deoxyribonuclease-2-beta isoform X1 [K01158; EC 3.1.22.1]
- 130087762: sialidase-1 [K01186; EC 3.2.1.18]
- neu1 (130087936): sialidase-1 [K01186; EC 3.2.1.18]
- gla (130103933): alpha-galactosidase [K01189; EC 3.2.1.22]
- manba (130102889): beta-mannosidase [K01192; EC 3.2.1.25]
- gusb (130077410): beta-glucuronidase [K01195; EC 3.2.1.31]
- hyal2b (130077266): hyaluronoglucosaminidase [K01197; EC 3.2.1.35]
- si:dkey-72l14.3 (130094522): hyaluronoglucosaminidase [K01197; EC 3.2.1.35]
- hyal3 (130094556): hyaluronoglucosaminidase [K01197; EC 3.2.1.35]
- hyal2a (130104050): hyaluronoglucosaminidase [K01197; EC 3.2.1.35]
- hyal1 (130104051): hyaluronoglucosaminidase [K01197; EC 3.2.1.35]
- hyal6 (130105754): hyaluronoglucosaminidase [K01197; EC 3.2.1.35]
- hyal4 (130105755): hyaluronoglucosaminidase [K01197; EC 3.2.1.35]
- spam1 (130105756): hyaluronoglucosaminidase [K01197; EC 3.2.1.35]
- galcb (130070582): galactosylceramidase [K01202; EC 3.2.1.46]
- galca (130096012): galactosylceramidase [K01202; EC 3.2.1.46]
- naga (130077474): alpha-N-acetylgalactosaminidase [K01204; EC 3.2.1.49]
- naglu (130084157): alpha-N-acetylglucosaminidase [K01205; EC 3.2.1.50]
- fuca1.2 (130069815): alpha-L-fucosidase [K01206; EC 3.2.1.51]
- 130069816: alpha-L-fucosidase [K01206; EC 3.2.1.51]
- fuca2 (130088957): alpha-L-fucosidase [K01206; EC 3.2.1.51]
- idua (130088158): L-iduronidase [K01217; EC 3.2.1.76]
- ctsc (130073161): dipeptidyl peptidase 1 [K01275; EC 3.4.14.1]
- tpp1 (130100728): tripeptidyl-peptidase 1 [K01279; EC 3.4.14.9]
- ctsbb (130075742): cathepsin Bb [K01363; EC 3.4.22.1]
- ctsba (130100776): LOW QUALITY PROTEIN: cathepsin B [K01363; EC 3.4.22.1]
- ctsl.1 (130069883): cathepsin L.1 [K01365; EC 3.4.22.15]
- ctsll (130071238): cathepsin L, like [K01365; EC 3.4.22.15]
- cts12 (130089273): procathepsin L [K01365; EC 3.4.22.15]
- ctsla (130103732): cathepsin La [K01365; EC 3.4.22.15]
- ctsh (130089331): pro-cathepsin H [K01366; EC 3.4.22.16]
- ctss2.1 (130069295): cathepsin S, ortholog2, tandem duplicate 1 [K01368; EC 3.4.22.27]
- 130069296: cathepsin S-like [K01368; EC 3.4.22.27]
- ctss1 (130092410): cathepsin S, ortholog 1 [K01368; EC 3.4.22.27]
- lgmn (130088276): legumain [K01369; EC 3.4.22.34]
- ctsk (130069294): cathepsin K [K01371; EC 3.4.22.38]
- ctsf (130084757): cathepsin F [K01373; EC 3.4.22.41]
- ctso (130095171): cathepsin O [K01374; EC 3.4.22.42]
- napsa (130075988): napsin-A isoform X1 [K01379; EC 3.4.23.5]
- ctsd (130094770): cathepsin D [K01379; EC 3.4.23.5]
- nots (130070422): nothepsin [K01382; EC 3.4.23.34]
- zgc:153169 (130089675): N4-(beta-N-acetylglucosaminyl)-L-asparaginase [K01444; EC 3.5.1.26]
- aga (130095164): N4-(beta-N-acetylglucosaminyl)-L-asparaginase [K01444; EC 3.5.1.26]
- atp6v1h (130101709): V-type H+-transporting ATPase subunit H [K02144]
- atp6v1aa (130071226): V-type H+-transporting ATPase subunit A [K02145; EC 7.1.2.2]
- atp6v1ab (130083860): V-type H+-transporting ATPase subunit A [K02145; EC 7.1.2.2]
- atp6v0d1 (130099590): V-type H+-transporting ATPase subunit d [K02146]
- atp6v1b2a (130070589): V-type H+-transporting ATPase subunit B [K02147]
- atp6v1b2b (130087061): V-type H+-transporting ATPase subunit B [K02147]
- atp6v1c1b (130069801): V-type H+-transporting ATPase subunit C [K02148]
- atp6v1c2 (130088873): V-type H+-transporting ATPase subunit C [K02148]
- atp6v1c1a (130091509): V-type H+-transporting ATPase subunit C [K02148]
- atp6v1d (130096173): V-type H+-transporting ATPase subunit D [K02149]
- atp6v1e1b (130069517): V-type H+-transporting ATPase subunit E [K02150]
- atp6v1e1a (130085291): V-type H+-transporting ATPase subunit E [K02150]
- atp6v1f (130072241): V-type H+-transporting ATPase subunit F [K02151]
- atp6v1g1 (130086769): V-type H+-transporting ATPase subunit G [K02152]
- atp6v0e1 (130072504): V-type H+-transporting ATPase subunit e [K02153]
- atp6v0e2 (130094665): V-type H+-transporting ATPase subunit e [K02153]
- 130071196: V-type H+-transporting ATPase subunit a [K02154]
- 130075265: V-type H+-transporting ATPase subunit a [K02154]
- tcirg1a (130076280): V-type H+-transporting ATPase subunit a [K02154]
- tcirg1b (130076445): V-type H+-transporting ATPase subunit a [K02154]
- atp6v0a2b (130078498): V-type H+-transporting ATPase subunit a [K02154]
- si:ch73-173p19.2 (130084112): V-type H+-transporting ATPase subunit a [K02154]
- atp6v0a1b (130084413): V-type H+-transporting ATPase subunit a [K02154]
- atp6v0a2a (130087113): V-type H+-transporting ATPase subunit a [K02154]
- atp6v0ca (130075260): V-type H+-transporting ATPase 16kDa proteolipid subunit [K02155]
- atp6v0cb (130096981): V-type H+-transporting ATPase 16kDa proteolipid subunit [K02155]
- atp6v0b (130074035): V-type H+-transporting ATPase 21kDa proteolipid subunit [K03661]
- atp6ap1a (130079540): V-type H+-transporting ATPase S1 subunit [K03662]
- atp6ap1b (130102223): V-type H+-transporting ATPase S1 subunit [K03662]
- lamtor3 (130102926): ragulator complex protein LAMTOR3 [K04370]
- clta (130097654): clathrin light chain A [K04644]
- cltb (130095651): clathrin light chain B [K04645]
- cltcb (130077850): clathrin heavy chain [K04646]
- cltca (130082778): clathrin heavy chain [K04646]
- mcoln1a (130084928): mucolipin 1 [K04992]
- mcoln1b (130106314): mucolipin 1 [K04992]
- clcn7 (130090683): chloride channel 7 [K05016]
- tlr3 (130089490): toll-like receptor 3 [K05401]
- tlr7 (130072551): toll-like receptor 7 [K05404]
- abca2 (130078514): ATP-binding cassette, subfamily A (ABC1), member 2 [K05642]
- abca5 (130080134): ATP-binding cassette, subfamily A (ABC1), member 5 [K05648]
- abcb9 (130089848): ATP-binding cassette, subfamily B (MDR/TAP), member 9 [K05656]
- pla2g15 (130085222): lysophospholipase III [K06129; EC 3.1.1.5]
- cd63 (130075501): CD63 antigen [K06497]
- 130091417: macrosialin-like isoform X1 [K06501]
- cd68 (130091418): macrosialin [K06501]
- lamp1b (130069195): lysosome-associated membrane glycoprotein 1b [K06528]
- lamp1a (130082218): lysosome-associated membrane glycoprotein 1a [K06528]
- cd164 (130104354): sialomucin core protein 24 [K06546]
- lamp3 (130101975): lysosome-associated membrane glycoprotein 3 [K06562]
- igf2r (130103299): cation-independent mannose-6-phosphate receptor [K06564]
- mtor (130081999): serine/threonine-protein kinase mTOR [K07203; EC 2.7.11.1]
- rptor (130081184): regulatory associated protein of mTOR [K07204]
- zgc:100918 (130077954): Ras-related protein Rab-7A [K07897; EC 3.6.5.2]
- rab7b (130082088): Ras-related protein Rab-7A [K07897; EC 3.6.5.2]
- si:dkey-13a21.4 (130085623): Ras-related protein Rab-7A [K07897; EC 3.6.5.2]
- rab7a (130086685): Ras-related protein Rab-7A [K07897; EC 3.6.5.2]
- arl8a (130072717): ADP-ribosylation factor-like protein 8 [K07955]
- arl8bb (130083529): ADP-ribosylation factor-like protein 8 [K07955]
- arl8ba (130087442): ADP-ribosylation factor-like protein 8 [K07955]
- slc2a6 (130091675): MFS transporter, SP family, solute carrier family 2 (facilitated glucose transporter), member 6 [K08144]
- gnptab (130072304): UDP-N-acetylglucosamine-lysosomal-enzyme [K08239; EC 2.7.8.17]
- mlst8 (130088572): target of rapamycin complex subunit LST8 [K08266]
- bloc1s4 (130087950): biogenesis of lysosome-related organelles complex 1 subunit 4 [K08366]
- stx17 (130084222): syntaxin 17 [K08491]
- si:ch73-234b20.5 (130071179): vesicle-associated membrane protein 8 [K08512]
- vamp8 (130089839): vesicle-associated membrane protein 8 [K08512]
- vamp7 (130070705): vesicle-associated membrane protein 7 [K08515]
- 130075795: LOW QUALITY PROTEIN: cathepsin Z-like [K08568; EC 3.4.18.1]
- ctsz (130104104): cathepsin Z [K08568; EC 3.4.18.1]
- 130105614: cathepsin Z [K08568; EC 3.4.18.1]
- tfe3b (130085614): transcription factor E3 [K09105]
- tfe3a (130099541): transcription factor E3 [K09105]
- mitfa (130087422): microphthalmia-associated transcription factor [K09455]
- mitfb (130104201): microphthalmia-associated transcription factor [K09455]
- gnptg (130103346): N-acetylglucosamine-1-phosphotransferase subunit gamma [K10087]
- m6pr (130070458): cation-dependent mannose-6-phosphate receptor [K10089]
- tlr9 (130075708): toll-like receptor 9 [K10161]
- 130072545: toll-like receptor 8 [K10170]
- hgsnat (130071410): heparan-alpha-glucosaminide N-acetyltransferase [K10532; EC 2.3.1.78]
- telo2 (130103327): telomere length regulation protein [K11137]
- ap2a1 (130088470): AP-2 complex subunit alpha [K11824]
- ap2b1 (130082460): AP-2 complex subunit beta-1 [K11825]
- ap2m1b (130069972): AP-2 complex subunit mu-1 [K11826]
- ap2m1a (130096675): AP-2 complex subunit mu-1 [K11826]
- ap2s1 (130095740): AP-2 complex subunit sigma-1 [K11827]
- slc17a5 (130072070): MFS transporter, ACS family, solute carrier family 17 (sodium-dependent inorganic phosphate cotransporter), member 5 [K12301]
- si:ch1073-513e17.1 (130084250): MFS transporter, ACS family, solute carrier family 17 (sodium-dependent inorganic phosphate cotransporter), member 5 [K12301]
- entpd4 (130082104): ectonucleoside triphosphate diphosphohydrolase 4 isoform X1 [K12305; EC 3.6.1.6]
- mfsd8 (130088656): MFS transporter, DHA1 family, ceroid-lipofuscinosis neuronal protein 7 [K12307]
- mfsd8l1 (130092945): MFS transporter, DHA1 family, ceroid-lipofuscinosis neuronal protein 7 [K12307]
- mfsd8l2 (130097286): MFS transporter, DHA1 family, ceroid-lipofuscinosis neuronal protein 7 [K12307]
- ctbs (130078092): di-N-acetylchitobiase [K12310; EC 3.2.1.-]
- man2b1 (130083583): lysosomal alpha-mannosidase [K12311; EC 3.2.1.24]
- gaa2 (130096879): lysosomal alpha-glucosidase [K12316; EC 3.2.1.20]
- gaa (130105776): lysosomal alpha-glucosidase [K12316; EC 3.2.1.20]
- asah1a (130071438): N-acylsphingosine amidohydrolase (acid ceramidase) 1a [K12348; EC 3.5.1.23]
- asah1b (130089476): acid ceramidase [K12348; EC 3.5.1.23]
- smpd1 (130082858): sphingomyelin phosphodiesterase [K12350; EC 3.1.4.12]
- cln6b (130070525): ceroid-lipofuscinosis neuronal protein 6 [K12359]
- cln6a (130099652): ceroid-lipofuscinosis neuronal protein 6 [K12359]
- cln8 (130097498): ceroid-lipofuscinosis neuronal protein 8 [K12360]
- hexb (130076340): beta-hexosaminidase subunit beta isoform X1 [K12373; EC 3.2.1.52]
- hexa (130099359): beta-hexosaminidase subunit alpha isoform X1 [K12373; EC 3.2.1.52]
- psap (130084331): saposin [K12382]
- gm2a (130084875): ganglioside GM2 activator [K12383]
- scarb2a (130072370): lysosome membrane protein 2 [K12384]
- scarb2b (130090403): lysosome membrane protein 2 [K12384]
- scarb2c (130090406): lysosome membrane protein 2 [K12384]
- npc1 (130097631): Niemann-Pick C1 protein [K12385]
- ctns (130100888): cystinosin [K12386]
- laptm4b (130069802): lysosomal-associated transmembrane protein [K12387]
- laptm4a (130103109): lysosomal-associated transmembrane protein [K12387]
- si:dkey-159a18.1 (130072234): sortilin [K12388]
- sort1a (130083512): sortilin [K12388]
- sort1b (130094608): sortilin [K12388]
- cln3 (130094981): battenin [K12389]
- cln5 (130086078): ceroid-lipofuscinosis neuronal protein 5 [K12390]
- ap1g1 (130075609): AP-1 complex subunit gamma-1 [K12391]
- ap1g2 (130076157): AP-1 complex subunit gamma-1 [K12391]
- ap1b1 (130078506): AP-1 complex subunit beta-1 [K12392]
- ap1m3 (130091491): AP-1 complex subunit mu [K12393]
- ap1m2 (130100578): AP-1 complex subunit mu [K12393]
- ap1m1 (130105576): AP-1 complex subunit mu [K12393]
- 130072361: AP-1 complex subunit sigma 1/2 [K12394]
- ap1s2 (130086629): AP-1 complex subunit sigma 1/2 [K12394]
- ap1s1 (130102622): AP-1 complex subunit sigma 1/2 [K12394]
- ap1s3a (130073147): AP-1 complex subunit sigma-3 [K12395]
- ap1s3b (130087261): AP-1 complex subunit sigma-3 [K12395]
- ap3d1 (130071956): AP-3 complex subunit delta [K12396]
- 130073672: AP-3 complex subunit beta [K12397]
- ap3b1a (130078530): AP-3 complex subunit beta [K12397]
- ap3m2 (130088080): AP-3 complex subunit mu [K12398]
- ap3m1 (130089643): AP-3 complex subunit mu [K12398]
- ap3s1 (130072957): AP-3 complex subunit sigma [K12399]
- ap3s2 (130085177): AP-3 complex subunit sigma [K12399]
- ap4e1 (130106433): AP-4 complex subunit epsilon-1 [K12400]
- ap4b1 (130084372): AP-4 complex subunit beta-1 [K12401]
- ap4m1 (130082900): AP-4 complex subunit mu-1 [K12402]
- ap4s1 (130069893): AP-4 complex subunit sigma-1 [K12403]
- gga3a (130081217): ADP-ribosylation factor-binding protein GGA [K12404]
- gga3b (130106312): ADP-ribosylation factor-binding protein GGA [K12404]
- si:ch211-122f10.4 (130091200): cathepsin A-like [K13289; EC 3.4.16.5]
- ctsa (130104148): lysosomal protective protein [K13289; EC 3.4.16.5]
- 130088338: Niemann-Pick C2 protein [K13443]
- sumf1 (130087535): formylglycine-generating enzyme [K13444; EC 1.8.3.7]
- slc36a1 (130084857): solute carrier family 36 (proton-coupled amino acid transporter) [K14209]
- slc36a4 (130100491): solute carrier family 36 (proton-coupled amino acid transporter) [K14209]
- acp5b (130084072): tartrate-resistant acid phosphatase type 5 [K14379; EC 3.1.3.2]
- acp5a (130101375): tartrate-resistant acid phosphatase type 5 [K14379; EC 3.1.3.2]
- acp2 (130078265): lysosomal acid phosphatase [K14410; EC 3.1.3.2]
- slc15a4 (130081904): solute carrier family 15 (peptide/histidine transporter), member 3/4 [K14638]
- slc38a9 (130099764): solute carrier family 38 (sodium-coupled neutral amino acid transporter), member 9 [K14995]
- 130082295: solute carrier family 29 (equilibrative nucleoside transporter), member 1/2/3 [K15014]
- slc29a3 (130084344): solute carrier family 29 (equilibrative nucleoside transporter), member 1/2/3 [K15014]
- slc29a1a (130085087): solute carrier family 29 (equilibrative nucleoside transporter), member 1/2/3 [K15014]
- slc29a2 (130095583): solute carrier family 29 (equilibrative nucleoside transporter), member 1/2/3 [K15014]
- tfeb (130103565): transcription factor EB [K15590]
- akt1s1 (130078619): proline-rich AKT1 substrate 1 [K16184]
- rraga (130070703): Ras-related GTP-binding protein A/B [K16185]
- rragcb (130077357): Ras-related GTP-binding protein C/D [K16186]
- rragca (130090892): Ras-related GTP-binding protein C/D [K16186]
- rragd (130101471): Ras-related GTP-binding protein C/D [K16186]
- lamtor5 (130094623): ragulator complex protein LAMTOR5 [K16344]
- bloc1s2 (130096201): biogenesis of lysosome-related organelles complex 1 subunit 2 [K16750]
- tpcn1 (130091888): two pore calcium channel protein 1 [K16896]
- vps26bl (130078577): vacuolar protein sorting-associated protein 26A/B [K18466]
- vps26a (130089704): vacuolar protein sorting-associated protein 26A/B [K18466]
- vps29 (130102260): vacuolar protein sorting-associated protein 29 [K18467]
- vps35 (130083408): vacuolar protein sorting-associated protein 35 [K18468]
- ap5s1 (130083064): AP-5 complex subunit sigma-1 [K19024]
- ap5z1 (130095010): AP-5 complex subunit zeta-1 [K19025]
- spg11 (130070529): spatacsin [K19026]
- 130070069: cell death-inducing p53-target protein 1 homolog [K19363]
- 130071005: lipopolysaccharide-induced tumor necrosis factor-alpha factor homolog [K19363]
- litaf (130071030): lipopolysaccharide-induced tumor necrosis factor-alpha factor [K19363]
- vps13a (130082115): vacuolar protein sorting-associated protein 13A/C [K19525]
- vps13c (130101568): vacuolar protein sorting-associated protein 13A/C [K19525]
- snapin (130087765): SNARE-associated protein Snapin [K20002]
- osbpl2a (130075043): oxysterol-binding protein-related protein 1/2 [K20174]
- osbpl2b (130084645): oxysterol-binding protein-related protein 1/2 [K20174]
- osbpl1a (130089286): oxysterol-binding protein-related protein 1/2 [K20174]
- 130100130: oxysterol-binding protein-related protein 1/2 [K20174]
- vps11 (130075552): vacuolar protein sorting-associated protein 11 [K20179]
- vps16 (130101253): vacuolar protein sorting-associated protein 16 [K20180]
- vps18 (130089120): vacuolar protein sorting-associated protein 18 [K20181]
- vps33a (130069092): vacuolar protein sorting-associated protein 33A [K20182]
- vps39 (130088886): Vam6/Vps39-like protein vacuolar protein sorting-associated protein 39 [K20183]
- vps41 (130087715): vacuolar protein sorting-associated protein 41 [K20184]
- bloc1s1 (130077271): biogenesis of lysosome-related organelles complex 1 subunit 1 [K20185]
- bloc1s5 (130084395): biogenesis of lysosome-related organelles complex 1 subunit 5 [K20187]
- bloc1s6 (130077521): biogenesis of lysosome-related organelles complex 1 subunit 6 [K20188]
- dtnbp1b (130087947): dysbindin [K20189]
- dtnbp1a (130101874): dysbindin [K20189]
- lamtor1 (130101179): ragulator complex protein LAMTOR1 [K20397]
- lamtor2 (130091567): ragulator complex protein LAMTOR2 [K20398]
- lamtor4 (130072242): ragulator complex protein LAMTOR4 [K20399]
- deptor (130070153): DEP domain-containing mTOR-interacting protein [K20402]
- si:dkeyp-97e7.9 (130085624): DEP domain-containing mTOR-interacting protein [K20402]
- tti1 (130069847): TELO2-interacting protein 1 [K20403]
- osbp (130082377): oxysterol-binding protein 1 [K20456]
- osbpl3b (130070485): oxysterol-binding protein-related protein 3/6/7 [K20463]
- osbpl7 (130088768): oxysterol-binding protein-related protein 3/6/7 [K20463]
- osbpl5 (130086022): oxysterol-binding protein-related protein 5 [K20464]
- kxd1 (130104433): KxDL motif-containing protein 1 [K20818]
- borcs5 (130085320): BLOC-1 related complex subunit 5 [K20819]
- borcs6 (130094555): BLOC-1 related complex subunit 6 [K20820]
- borcs7 (130072793): BLOC-1 related complex subunit 7 [K20821]
- borcs8 (130089236): BLOC-1 related complex subunit 8 [K20822]
- slc11a2 (130077775): natural resistance-associated macrophage protein 2 [K21398]
- fig4a (130075743): phosphatidylinositol 3,5-bisphosphate 5-phosphatase [K22913; EC 3.1.3.-]
- plekhm1 (130080571): pleckstrin homology domain-containing family M member 1 [K23282]
- ostm1 (130104342): osteopetrosis-associated transmembrane protein 1 (chloride channel 7 beta subunit) [K23863]
- dmxl1 (130072951): rabconnectin-3a [K24155]
- dmxl2 (130089393): rabconnectin-3a [K24155]
- rogdi (130075836): protein rogdi [K24628]
- tmem175 (130085019): TMEM175 potassium channel family protein [K24915]
- ncoa7b (130075741): nuclear receptor coactivator 7 [K25442]
- si:ch211-15d5.11 (130097482): nuclear receptor coactivator 7 [K25442]
- lyset (130091847): lysosomal enzyme trafficking factor [K26747]
- gpr155a (130076695): lysosomal cholesterol signaling protein [K28455]
- gpr155b (130101389): lysosomal cholesterol signaling protein [K28455]

This pathway is Lysosome - Rhinichthys klamathensis goyatoka (western speckled dace).
KEGG pathway rkg04142
Class: Cellular Processes > Transport and catabolism
